# Streptomycin biosynthesis - Methylibium petroleiphilum
KEGG pathway mpt00521
Organism: Methylibium petroleiphilum (Prokaryotes > Bacteria > Betaproteobacteria > Methylibium)
The steps and any description are KEGG's general ones. This genome's genes are matched to them by orthology.
Class: Metabolism > Biosynthesis of other secondary metabolites

Streptomycin is an aminocyclitol-aminoglycoside antibiotic produced by Streptomyces griseus. Streptomycin consists of aminocyclitol (streptidine), 6-deoxyhexose (streptose), and N-methyl-L-glucosamine moieties, which are formed by independent biosynthetic pathways. All of the moieties are derived from D-glucose. The streptidine moiety is synthesized via myo-inositol, which is then oxidized at C-1 and transaminated to give scyllo-inosamine. After phosphorylation, the compound is transamidinated by arginine. The same procedure is repeated at the C-3 position. The streptose moiety is made from D-glucose via a dTDP-glucose pathway. The exact biosynthetic route for the N-methyl-L-glucosamine moiety is unknown, though the biosynthetic gene cluster have been proposed.

## dTDP-L-Rha biosynthesis, Glc-1P => dTDP-L-Rha (module M00793, complete in this genome)
(1) D-Glucose 1-phosphate => dTDP-glucose. dTTP + D-Glucose 1-phosphate <=> Diphosphate + dTDP-glucose (R02328, EC 2.7.7.24). Catalysed by glucose-1-phosphate thymidylyltransferase: Mpe_A0626.
(2) dTDP-glucose => dTDP-4-oxo-6-deoxy-D-glucose. dTDP-glucose <=> dTDP-4-oxo-6-deoxy-D-glucose + H2O (R06513, EC 4.2.1.46). Catalysed by dTDP-glucose 4,6-dehydratase: Mpe_A0628.
(3) dTDP-4-oxo-6-deoxy-D-glucose <=> dTDP-4-dehydro-beta-L-rhamnose (R06514, EC 5.1.3.13). Catalysed by dTDP-4-dehydrorhamnose 3,5-epimerase: Mpe_A0625.
(4) dTDP-4-dehydro-beta-L-rhamnose => dTDP-L-rhamnose. dTDP-L-rhamnose + NADP+ <=> dTDP-4-dehydro-beta-L-rhamnose + NADPH + H+ (R02777, EC 1.1.1.133). Catalysed by dTDP-4-dehydrorhamnose reductase: Mpe_A0627.

## Further reactions
  1D-myo-Inositol 3-phosphate => myo-Inositol. 1D-myo-Inositol 3-phosphate + H2O <=> myo-Inositol + Orthophosphate (R01187, EC 3.1.3.25). Catalysed by myo-inositol-1(or 4)-monophosphatase: Mpe_A2841.

## Modules complete in this genome
  dTDP-L-Rha biosynthesis, Glc-1P => dTDP-L-Rha (M00793)
